Pyridoxal 5'-phosphate biosynthesis in Colletotrichum fructicola Nara gc5

Class: Cofactor biosynthesis. Proteins placed by automatic annotation (unreviewed entries).

Member: pyridoxal 5'-phosphate synthase (glutamine hydrolyzing) (EC 4.3.3.6). Genes: pyroA (CGGC5_v008607, A0A7J6J3T9)
  aldehydo-D-ribose 5-phosphate + D-glyceraldehyde 3-phosphate + L-glutamine = pyridoxal 5'-phosphate + L-glutamate + phosphate + 3 H2O + H(+) [RHEA:31507]
